LPS O-antigen biosynthesis in Sediminicurvatus halobius

Class: Bacterial outer membrane biogenesis. Proteins placed by automatic annotation (unreviewed entries).

Member: dTDP-4-dehydrorhamnose reductase (EC 1.1.1.133). Genes: DEM34_16320 (A0A2U2MX70)
  dTDP-beta-L-rhamnose + NADP(+) = dTDP-4-dehydro-beta-L-rhamnose + NADPH + H(+) [RHEA:21796]
